# Ubiquinone and other terpenoid-quinone biosynthesis - Ogataea parapolymorpha
KEGG pathway opa00130
Organism: Ogataea parapolymorpha (Eukaryotes > Fungi > Ascomycetes > Pichiomycetes)
Genes are placed on KEGG's reference pathway by orthology. The organism may not use every step.
Class: Metabolism > Metabolism of cofactors and vitamins

Ubiquinone (UQ), also called coenzyme Q, and plastoquinone (PQ) are electron carriers in oxidative phosphorylation and photosynthesis, respectively. The quinoid nucleus of ubiquinone is derived from the shikimate pathway; 4-hydroxybenzoate is directly formed from chorismate in bacteria, while it can be formed from either chorismate or tyrosine in yeast. The following biosynthesis of terpenoid moiety involves reactions of prenylation, decarboxylation, and three hydroxylations alternating with three methylations. The order of these reactions are somewhat different between bacteria and yeast. Phylloquinone (vitamin K1), menaquinone (vitamin K2), and tocopherol (vitamin E) are fat-soluble vitamins. Phylloquinone is a compound present in all photosynthetic plants serving as a cofactor for photosystem I-mediated electron transport. Menaquinone is an obligatory component of the electron-transfer pathway in bacteria.

Ubiquinone biosynthesis, eukaryotes, 4-hydroxybenzoate + polyprenyl-PP => ubiquinone (module M00128, complete in this genome):
Step 1: 4-Hydroxybenzoate + all-trans-Polyprenyl diphosphate => 4-Hydroxy-3-polyprenylbenzoate. all-trans-Polyprenyl diphosphate + 4-Hydroxybenzoate <=> 4-Hydroxy-3-polyprenylbenzoate + Diphosphate (R05000, EC 2.5.1.39). Catalysed by 4-hydroxybenzoate polyprenyltransferase: HPODL_03595.
Step 2: 4-Hydroxy-3-polyprenylbenzoate => 3,4-Dihydroxy-5-polyprenylbenzoate. 4-Hydroxy-3-polyprenylbenzoate + 2 Reduced [2Fe-2S] ferredoxin + Oxygen + 2 H+ <=> 3,4-Dihydroxy-5-polyprenylbenzoate + 2 Oxidized [2Fe-2S] ferredoxin + H2O (R08770, EC 1.14.15.45). Catalysed by 4-hydroxy-3-polyprenylbenzoate 5-hydroxylase / 2-methoxy-6-polyprenylphenol 4-hydroxylase: HPODL_02555.
Step 3: 3,4-Dihydroxy-5-polyprenylbenzoate => 3-Methoxy-4-hydroxy-5-polyprenylbenzoate. 3,4-Dihydroxy-5-polyprenylbenzoate + S-Adenosyl-L-methionine <=> 3-Methoxy-4-hydroxy-5-polyprenylbenzoate + S-Adenosyl-L-homocysteine (R08771, EC 2.1.1.114). Catalysed by polyprenyldihydroxybenzoate methyltransferase / 3-demethylubiquinol 3-O-methyltransferase: HPODL_02089.
Step 4: 3-Methoxy-4-hydroxy-5-polyprenylbenzoate => 2-Polyprenyl-6-methoxyphenol. 3-Methoxy-4-hydroxy-5-polyprenylbenzoate <=> 2-Polyprenyl-6-methoxyphenol + CO2 (R08772, EC 4.1.1.130). Catalysed by 4-hydroxy-3-methoxy-5-polyprenylbenzoate decarboxylase: HPODL_02363.
Step 5: 2-Polyprenyl-6-methoxyphenol => 2-Methoxy-6-all-trans-polyprenyl-1,4-benzoquinol. 2-Polyprenyl-6-methoxyphenol + 2 Reduced [2Fe-2S] ferredoxin + Oxygen + 2 H+ <=> 2-Methoxy-6-all-trans-polyprenyl-1,4-benzoquinol + 2 Oxidized [2Fe-2S] ferredoxin + H2O (R13426, EC 1.14.15.46). Catalysed by 4-hydroxy-3-polyprenylbenzoate 5-hydroxylase / 2-methoxy-6-polyprenylphenol 4-hydroxylase: HPODL_02555.
Step 6: 2-Methoxy-6-all-trans-polyprenyl-1,4-benzoquinol => 5-Methoxy-2-methyl-3-(all-trans-polyprenyl)benzene-1,4-diol. S-Adenosyl-L-methionine + 2-Methoxy-6-all-trans-polyprenyl-1,4-benzoquinol <=> S-Adenosyl-L-homocysteine + 5-Methoxy-2-methyl-3-(all-trans-polyprenyl)benzene-1,4-diol (R09737, EC 2.1.1.201). Catalysed by 2-methoxy-6-polyprenyl-1,4-benzoquinol methylase: HPODL_03211.
Step 7: 5-Methoxy-2-methyl-3-(all-trans-polyprenyl)benzene-1,4-diol <=> 2-Polyprenyl-3-methyl-6-methoxy-1,4-benzoquinone. Reaction R13456. No gene is listed for this step.
Step 8: 2-Polyprenyl-3-methyl-6-methoxy-1,4-benzoquinone => 2-Polyprenyl-3-methyl-5-hydroxy-6-methoxy-1,4-benzoquinone. Reaction R13408. No gene is listed for this step.
Step 9: 2-Polyprenyl-3-methyl-5-hydroxy-6-methoxy-1,4-benzoquinone <=> Ubiquinone. 2-Polyprenyl-3-methyl-5-hydroxy-6-methoxy-1,4-benzoquinone + S-Adenosyl-L-methionine <=> Ubiquinone + S-Adenosyl-L-homocysteine (R08781, EC 2.1.1.64). Catalysed by polyprenyldihydroxybenzoate methyltransferase / 3-demethylubiquinol 3-O-methyltransferase: HPODL_02089.

Further reactions:
* 5-Methoxy-2-methyl-3-(all-trans-polyprenyl)benzene-1,4-diol => 3-Demethylubiquinol. 5-Methoxy-2-methyl-3-(all-trans-polyprenyl)benzene-1,4-diol + Reduced acceptor + Oxygen <=> 3-Demethylubiquinol + Acceptor + H2O (R12067, EC 1.14.99.60). Catalysed by 3-demethoxyubiquinol 3-hydroxylase: HPODL_00180.
* Phylloquinone => Phylloquinol. Phylloquinone + NADH + H+ <=> Phylloquinol + NAD+ (R03816, EC 1.6.5.2). Catalysed by NAD(P)H dehydrogenase (quinone): HPODL_03694, HPODL_03695, HPODL_00550.
* Links 2-Polyprenyl-3-methyl-6-methoxy-1,4-benzoquinone and 2-Polyprenyl-3-methyl-5-hydroxy-6-methoxy-1,4-benzoquinone. 2-Polyprenyl-3-methyl-6-methoxy-1,4-benzoquinone + Reduced acceptor + Oxygen <=> 2-Polyprenyl-3-methyl-5-hydroxy-6-methoxy-1,4-benzoquinone + Acceptor + H2O (R08775, EC 1.14.13.-). Catalysed by 3-demethoxyubiquinol 3-hydroxylase: HPODL_00180.
* Menaquinone => Menaquinol. Menaquinone + H+ + NADH <=> Menaquinol + NAD+ (R02964, EC 1.6.5.2). Catalysed by NAD(P)H dehydrogenase (quinone): HPODL_03694, HPODL_03695, HPODL_00550.
* L-Tyrosine => 3-(4-Hydroxyphenyl)pyruvate. L-Tyrosine + 2-Oxoglutarate <=> 3-(4-Hydroxyphenyl)pyruvate + L-Glutamate (R00734, EC 2.6.1.5, 2.6.1.57). Catalysed by aromatic amino acid aminotransferase I / 2-aminoadipate transaminase: HPODL_01516, HPODL_01574.
* 3-(4-Hydroxyphenyl)pyruvate => Homogentisate. 3-(4-Hydroxyphenyl)pyruvate + Oxygen <=> Homogentisate + CO2 (R02521, EC 1.13.11.27). Catalysed by 4-hydroxyphenylpyruvate dioxygenase: HPODL_01388.
* 2-Hexaprenyl-3-methyl-5-hydroxy-6-methoxy-1,4-benzoquinone => Ubiquinone. 2-Hexaprenyl-3-methyl-5-hydroxy-6-methoxy-1,4-benzoquinone + S-Adenosyl-L-methionine <=> Ubiquinone-6 + S-Adenosyl-L-homocysteine (R02175, EC 2.1.1.64). Catalysed by polyprenyldihydroxybenzoate methyltransferase / 3-demethylubiquinol 3-O-methyltransferase: HPODL_02089.
* S-Adenosyl-L-methionine + 3-Demethylubiquinone-9 <=> S-Adenosyl-L-homocysteine + Ubiquinone-9 (R07235, EC 2.1.1.64). Catalysed by polyprenyldihydroxybenzoate methyltransferase / 3-demethylubiquinol 3-O-methyltransferase: HPODL_02089.
* 2-Polyprenyl-6-methoxyphenol + Oxygen <=> 2-Polyprenyl-6-methoxy-1,4-benzoquinone + H2O (R08773, EC 1.14.13.-). Catalysed by 4-hydroxy-3-polyprenylbenzoate 5-hydroxylase / 2-methoxy-6-polyprenylphenol 4-hydroxylase: HPODL_02555.
* 2-Polyprenyl-6-methoxy-1,4-benzoquinone + S-Adenosyl-L-methionine <=> 2-Polyprenyl-3-methyl-6-methoxy-1,4-benzoquinone + S-Adenosyl-L-homocysteine (R08774). Catalysed by 2-methoxy-6-polyprenyl-1,4-benzoquinol methylase: HPODL_03211.

Modules complete in this genome:
* Ubiquinone biosynthesis, eukaryotes, 4-hydroxybenzoate + polyprenyl-PP => ubiquinone (M00128)
